# RNA biosynthesis > RNA polymerase II-dependent transcription > transcription co-activation > MEDIATOR complex > middle module > component MED7

Organism: Trochodendron aralioides
Source: MapMan bin assignment (PLAZA 5.0)

Genes assigned to this bin (2):
- TAR623G0936
- TAR623G1044

Identifier: 15.3.4.4.2.2
Parent bin: RNA biosynthesis > RNA polymerase II-dependent transcription > transcription co-activation > MEDIATOR complex > middle module
